Organism: Blastomyces percursus. Proteins placed by automatic annotation (unreviewed entries).

Sub-pathway: L-histidine from 5-phospho-alpha-D-ribose 1-diphosphate
Step 1 of 9: ATP phosphoribosyltransferase (EC 2.4.2.17). Genes: ACJ73_03647 (A0A1J9RBE2)
  1-(5-phospho-beta-D-ribosyl)-ATP + diphosphate = 5-phospho-alpha-D-ribose 1-diphosphate + ATP [RHEA:18473]
Step 3 of 9: phosphoribosyl-AMP cyclohydrolase (EC 3.5.4.19); phosphoribosyl-ATP diphosphatase (EC 3.6.1.31); histidinol dehydrogenase (EC 1.1.1.23). Genes: ACJ73_02185 (A0A1J9REJ8)
  1-(5-phospho-beta-D-ribosyl)-5'-AMP + H2O = 1-(5-phospho-beta-D-ribosyl)-5-[(5-phospho-beta-D-ribosylamino)methylideneamino]imidazole-4-carboxamide [RHEA:20049]
  1-(5-phospho-beta-D-ribosyl)-ATP + H2O = 1-(5-phospho-beta-D-ribosyl)-5'-AMP + diphosphate + H(+) [RHEA:22828]
  L-histidinol + 2 NAD(+) + H2O = L-histidine + 2 NADH + 3 H(+) [RHEA:20641]
Step 4 of 9: 1-(5-phosphoribosyl)-5-[(5-phosphoribosylamino)methylideneamino]imidazole-4-carboxamide isomerase (EC 5.3.1.16). Genes: ACJ73_03312 (A0A1J9Q957)
  1-(5-phospho-beta-D-ribosyl)-5-[(5-phospho-beta-D-ribosylamino)methylideneamino]imidazole-4-carboxamide = 5-[(5-phospho-1-deoxy-D-ribulos-1-ylimino)methylamino]-1-(5-phospho-beta-D-ribosyl)imidazole-4-carboxamide [RHEA:15469]
Step 5 of 9: imidazole glycerol-phosphate synthase (EC 4.3.2.10); glutaminase (EC 3.5.1.2). Genes: ACJ73_04384 (A0A1J9Q700)
  5-[(5-phospho-1-deoxy-D-ribulos-1-ylimino)methylamino]-1-(5-phospho-beta-D-ribosyl)imidazole-4-carboxamide + L-glutamine = D-erythro-1-(imidazol-4-yl)glycerol 3-phosphate + 5-amino-1-(5-phospho-beta-D-ribosyl)imidazole-4-carboxamide + L-glutamate + H(+) [RHEA:24793]
  L-glutamine + H2O = L-glutamate + NH4(+) [RHEA:15889]
Step 6 of 9: imidazoleglycerol-phosphate dehydratase (EC 4.2.1.19). Genes: ACJ73_09195 (A0A1J9QEA4)
  D-erythro-1-(imidazol-4-yl)glycerol 3-phosphate = 3-(imidazol-4-yl)-2-oxopropyl phosphate + H2O [RHEA:11040]
Step 8 of 9: histidinol-phosphatase (EC 3.1.3.15). Genes: ACJ73_09622 (A0A1J9Q7B7), ACJ73_04997 (A0A1J9R7M8)
  L-histidinol phosphate + H2O = L-histidinol + phosphate [RHEA:14465]

Pathway: L-histidine biosynthesis (amino-acid biosynthesis) in Blastomyces percursus.
